LPS lipid A biosynthesis in Waddlia chondrophila WSU 86-1044

Class: Bacterial outer membrane biogenesis. Proteins placed by automatic annotation (unreviewed entries).

Member: UDP-3-O-(3-hydroxymyristoyl)glucosamine N-acyltransferase (EC 2.3.1.191). Genes: lpxD (wcw_1193, D6YWN9)
  a UDP-3-O-[(3R)-3-hydroxyacyl]-alpha-D-glucosamine + a (3R)-hydroxyacyl-[ACP] = a UDP-2-N,3-O-bis[(3R)-3-hydroxyacyl]-alpha-D-glucosamine + holo-[ACP] + H(+) [RHEA:53836]
Member: lipid-A-disaccharide synthase (EC 2.4.1.182). Genes: lpxB (wcw_0410, D6YUH1)
  a lipid X + a UDP-2-N,3-O-bis[(3R)-3-hydroxyacyl]-alpha-D-glucosamine = a lipid A disaccharide + UDP + H(+) [RHEA:67828]
